Organism: Magnusiomyces paraingens. Proteins placed by automatic annotation (unreviewed entries).

Sub-pathway: S-methyl-5-thio-alpha-D-ribose 1-phosphate from S-methyl-5'-thioadenosine (phosphorylase route)
Step 1 of 1: S-methyl-5'-thioadenosine phosphorylase (EC 2.4.2.28). Genes: MEU1 (SAPINGB_P002215, A0A5E8BDF2)
  S-methyl-5'-thioadenosine + phosphate = 5-(methylsulfanyl)-alpha-D-ribose 1-phosphate + adenine [RHEA:11852]

Sub-pathway: L-methionine from S-methyl-5-thio-alpha-D-ribose 1-phosphate
Step 1 of 6: S-methyl-5-thioribose-1-phosphate isomerase (EC 5.3.1.23). Genes: MRI1 (SAPINGB_P004714, A0A5E8C1B8)
  5-(methylsulfanyl)-alpha-D-ribose 1-phosphate = 5-(methylsulfanyl)-D-ribulose 1-phosphate [RHEA:19989]
Step 2 of 6: methylthioribulose 1-phosphate dehydratase (EC 4.2.1.109). Genes: MDE1 (SAPINGB_P001408, A0A5E8B7Q2)
  5-(methylsulfanyl)-D-ribulose 1-phosphate = 5-methylsulfanyl-2,3-dioxopentyl phosphate + H2O [RHEA:15549]
Step 5 of 6: acireductone dioxygenase (Ni(2+)-requiring) (EC 1.13.11.53); acireductone dioxygenase (Fe(2+)-requiring) (EC 1.13.11.54). Genes: ADI1 (SAPINGB_P004502, A0A5E8BZW9)
  1,2-dihydroxy-5-(methylsulfanyl)pent-1-en-3-one + O2 = 3-(methylsulfanyl)propanoate + CO + formate + 2 H(+) [RHEA:14161]
  1,2-dihydroxy-5-(methylsulfanyl)pent-1-en-3-one + O2 = 4-methylsulfanyl-2-oxobutanoate + formate + 2 H(+) [RHEA:24504]
Step 5 of 6: acireductone dioxygenase (Fe(2+)-requiring) (EC 1.13.11.54); acireductone dioxygenase (Ni(2+)-requiring) (EC 1.13.11.53). Genes: ADI1 (SAPINGB_P002502, A0A5E8BE89), ADI1 (SAPINGB_P004501, A0A5E8BU47)
  1,2-dihydroxy-5-(methylsulfanyl)pent-1-en-3-one + O2 = 4-methylsulfanyl-2-oxobutanoate + formate + 2 H(+) [RHEA:24504]
  1,2-dihydroxy-5-(methylsulfanyl)pent-1-en-3-one + O2 = 3-(methylsulfanyl)propanoate + CO + formate + 2 H(+) [RHEA:14161]

Pathway: L-methionine biosynthesis via salvage pathway (amino-acid biosynthesis) in Magnusiomyces paraingens.
